Organism: Manihot esculenta
Source: MapMan bin assignment (MapMan store resource 540)

Genes assigned to this bin (2):
- LOC110628924 (4-coumarate--CoA ligase-like 1)
- LOC110630473 (4-coumarate--CoA ligase-like 1)

MapMan bin: Cell wall organisation > sporopollenin > biosynthesis > acyl-CoA synthetase (ACS5)
Identifier: 21.8.1.3
Parent bin: Cell wall organisation > sporopollenin > biosynthesis
